A KEGG organism pathway
Organism: Mycoplasmopsis bovirhinis (Prokaryotes > Bacteria > Mycoplasmatota > Mycoplasmopsis)
The steps and any description are KEGG's general ones. This genome's genes are matched to them by orthology.
Only part of this genome's gene assignments is listed here.

Reactions:
* Glycerol => sn-Glycerol 3-phosphate. ATP + Glycerol <=> ADP + sn-Glycerol 3-phosphate (R00847, EC 2.7.1.30). Catalysed by glycerol kinase: glpK (CO229_02385).
* Acyl phosphate + sn-Glycerol 3-phosphate => 1-Acyl-sn-glycerol 3-phosphate. Acyl phosphate + sn-Glycerol 3-phosphate <=> 1-Acyl-sn-glycerol 3-phosphate + Orthophosphate (R12241, EC 2.3.1.275). Catalysed by acyl phosphate:glycerol-3-phosphate acyltransferase: plsY (CO229_00125).
* Glycerone => Glycerone phosphate. Phosphoenolpyruvate + Glycerone <=> Pyruvate + Glycerone phosphate (R01012, EC 2.7.1.121). Catalysed by phosphoenolpyruvate---glycerone phosphotransferase subunit DhaL: dhaL (CO229_02370).
* Acyl-[acyl-carrier protein] => Acyl phosphate. Acyl-[acyl-carrier protein] + Orthophosphate <=> Acyl phosphate + Acyl-carrier protein (R12240, EC 2.3.1.274). Catalysed by phosphate acyltransferase: CO229_00905.

Name of this pathway: Glycerolipid metabolism - Mycoplasmopsis bovirhinis
KEGG pathway mboh00561
Class: Metabolism > Lipid metabolism
